MapMan bin: Chromatin organisation > DNA methylation > RNA-independent DNA methylation
Species: Trochodendron aralioides
Database: MapMan bin assignment (PLAZA 5.0)
Identifier: 12.5.2
Parent bin: Chromatin organisation > DNA methylation
Child terms with annotated genes: Chromatin organisation > DNA methylation > RNA-independent DNA methylation > chromatin remodeling factor (DDM1) (1); Chromatin organisation > DNA methylation > RNA-independent DNA methylation > DNA methyltransferase (MET) (4); Chromatin organisation > DNA methylation > RNA-independent DNA methylation > regulatory cofactor (ORTH/VIM) (3); Chromatin organisation > DNA methylation > RNA-independent DNA methylation > DNA chromomethylase (CMT) (3); Chromatin organisation > DNA methylation > RNA-independent DNA methylation > ASI1-AIPP1-EDM2 chromatin silencing regulator complex (7); Chromatin organisation > DNA methylation > RNA-independent DNA methylation > BRAT1-BRP1 anti-silencing regulator complex (3)

Chromatin organisation > DNA methylation > RNA-independent DNA methylation > chromatin remodeling factor (DDM1) (1):
TAR381G0133

Chromatin organisation > DNA methylation > RNA-independent DNA methylation > DNA methyltransferase (MET) (4):
TAR628G0348, TAR633G0967, TAR628G1524, TAR525G0001

Chromatin organisation > DNA methylation > RNA-independent DNA methylation > regulatory cofactor (ORTH/VIM) (3):
TAR371G0570, TAR622G1212, TAR629G3149

Chromatin organisation > DNA methylation > RNA-independent DNA methylation > DNA chromomethylase (CMT) (3):
TAR369G1100 TAR374G0107 TAR633G2726

Chromatin organisation > DNA methylation > RNA-independent DNA methylation > ASI1-AIPP1-EDM2 chromatin silencing regulator complex (7):
- TAR376G0719
- TAR624G0927
- TAR626G0247
- TAR636G1605
- TAR629G1244
- TAR624G0479
- TAR636G1406

Chromatin organisation > DNA methylation > RNA-independent DNA methylation > BRAT1-BRP1 anti-silencing regulator complex (3):
TAR626G0798, TAR362G0755, TAR624G0583
